Pathway: Riboflavin metabolism - Zea mays (maize)
KEGG pathway zma00740
Organism: Zea mays (maize) (Eukaryotes > Plants > Monocots > Grass family)
Genes are placed on KEGG's reference pathway by orthology. The organism may not use every step.
Class: Metabolism > Metabolism of cofactors and vitamins

## Riboflavin biosynthesis, plants and bacteria, GTP => riboflavin/FMN/FAD (module M00125, complete in this genome)
1) GTP => 2,5-Diamino-6-(5-phospho-D-ribosylamino)pyrimidin-4(3H)-one. GTP + 4 H2O <=> Formate + 2,5-Diamino-6-(5-phospho-D-ribosylamino)pyrimidin-4(3H)-one + 2 Orthophosphate (R00425, EC 3.5.4.25). Catalysed by 3,4-dihydroxy 2-butanone 4-phosphate synthase / GTP cyclohydrolase II: 100282823, 100304324, 100383821.
2) 2,5-Diamino-6-(5-phospho-D-ribosylamino)pyrimidin-4(3H)-one => 5-Amino-6-(5'-phosphoribosylamino)uracil. 2,5-Diamino-6-(5-phospho-D-ribosylamino)pyrimidin-4(3H)-one + H2O <=> 5-Amino-6-(5'-phosphoribosylamino)uracil + Ammonia (R03459, EC 3.5.4.26). Catalysed by diaminohydroxyphosphoribosylaminopyrimidine deaminase / 5-amino-6-(5-phosphoribosylamino)uracil reductase: 100191772, 101202729.
3) 5-Amino-6-(5'-phosphoribosylamino)uracil => 5-Amino-6-(5'-phospho-D-ribitylamino)uracil. 5-Amino-6-(5'-phospho-D-ribitylamino)uracil + NADP+ <=> 5-Amino-6-(5'-phosphoribosylamino)uracil + NADPH + H+ (R03458, EC 1.1.1.193). Catalysed by diaminohydroxyphosphoribosylaminopyrimidine deaminase / 5-amino-6-(5-phosphoribosylamino)uracil reductase: 100191772, 101202729.
4) 5-Amino-6-(5'-phospho-D-ribitylamino)uracil => 5-Amino-6-(1-D-ribitylamino)uracil. 5-Amino-6-(5'-phospho-D-ribitylamino)uracil + H2O <=> 5-Amino-6-(1-D-ribitylamino)uracil + Orthophosphate (R07280, EC 3.1.3.104). Catalysed by FMN hydrolase / 5-amino-6-(5-phospho-D-ribitylamino)uracil phosphatase: 100283746; 5-amino-6-(5-phospho-D-ribitylamino)uracil phosphatase: 100285779, 541872.
5) New starting compound: D-Ribulose 5-phosphate => L-3,4-Dihydroxybutan-2-one 4-phosphate. D-Ribulose 5-phosphate <=> L-3,4-Dihydroxybutan-2-one 4-phosphate + Formate (R07281, EC 4.1.99.12). Catalysed by 3,4-dihydroxy 2-butanone 4-phosphate synthase / GTP cyclohydrolase II: 100282823, 100304324, 100383821.
6) 5-Amino-6-(1-D-ribitylamino)uracil + L-3,4-Dihydroxybutan-2-one 4-phosphate => 6,7-Dimethyl-8-(D-ribityl)lumazine. 5-Amino-6-(1-D-ribitylamino)uracil + L-3,4-Dihydroxybutan-2-one 4-phosphate <=> 6,7-Dimethyl-8-(D-ribityl)lumazine + 2 H2O + Orthophosphate (R04457, EC 2.5.1.78). Catalysed by 6,7-dimethyl-8-ribityllumazine synthase: 100192579, 100283301.
7) 6,7-Dimethyl-8-(D-ribityl)lumazine => Riboflavin. 2 6,7-Dimethyl-8-(D-ribityl)lumazine <=> Riboflavin + 5-Amino-6-(1-D-ribitylamino)uracil (R00066, EC 2.5.1.9). Catalysed by riboflavin synthase: 100282978, 100284485.
8) Riboflavin => FMN. ATP + Riboflavin <=> ADP + FMN (R00549, EC 2.7.1.26). Catalysed by riboflavin kinase / FMN hydrolase: 100278302, 100280513.
9) FMN => FAD. ATP + FMN <=> Diphosphate + FAD (R00161, EC 2.7.7.2). Catalysed by FAD synthetase: 100284794.

## Further reactions
  FMN => Riboflavin. FMN + H2O <=> Riboflavin + Orthophosphate (R00548, EC 3.1.3.102, 3.1.3.2). Catalysed by tartrate-resistant acid phosphatase type 5: 100272649, 100279214, 100284727, 103646587; FMN hydrolase / 5-amino-6-(5-phospho-D-ribitylamino)uracil phosphatase: 100283746; riboflavin kinase / FMN hydrolase: 100278302, 100280513.
  FAD => FMN. FAD + H2O <=> AMP + FMN (R00160, EC 3.6.1.18, 3.6.1.9). Catalysed by ectonucleotide pyrophosphatase/phosphodiesterase family member 1/3: 100280465; ADP-ribose/FAD diphosphatase: 100192798, 100272585.
  Prenol => Dimethylallyl phosphate. Prenol + ATP <=> Dimethylallyl phosphate + ADP (R12897, EC 2.7.1.-). Catalysed by hydroxyethylthiazole kinase: 103635163.

## Compounds on the reference map, across all species
FAD; GTP; FMN; D-Ribulose 5-phosphate; Dimethylallyl diphosphate; Riboflavin; Ribitol; Reduced riboflavin; 5-Amino-6-(5'-phosphoribosylamino)uracil; 2,5-Diamino-6-(5-phospho-D-ribosylamino)pyrimidin-4(3H)-one; FADH2; Prenol; Lumichrome; Reduced FMN; Dimethylbenzimidazole; 6,7-Dimethyl-8-(D-ribityl)lumazine; 5-Amino-6-(5'-phospho-D-ribitylamino)uracil; 5-Amino-6-(1-D-ribitylamino)uracil; 7-Hydroxy-6-methyl-8-ribityllumazine; L-3,4-Dihydroxybutan-2-one 4-phosphate; 2-Amino-5-formylamino-6-(5-phospho-D-ribosylamino)pyrimidin-4(3H)-one; 2,5-Diamino-6-(5-phospho-D-ribitylamino)pyrimidin-4(3H)-one; Dimethylallyl phosphate; Prenylated FMNH2

## Modules complete in this genome
  Riboflavin biosynthesis, plants and bacteria, GTP => riboflavin/FMN/FAD (M00125)

## Related pathways
  Pentose phosphate pathway; Pentose and glucuronate interconversions; Purine metabolism; Porphyrin metabolism; Terpenoid backbone biosynthesis

## References
  Vitreschak AG et al. Regulation of riboflavin biosynthesis and transport genes in bacteria by transcriptional and translational attenuation. Nucleic Acids Res 30:3141-51 (2002) doi:10.1093/nar/30.14.3141
  Fischer M et al. Biosynthesis of riboflavin: 6,7-dimethyl-8-ribityllumazine synthase of Schizosaccharomyces pombe. Eur J Biochem 269:519-26 (2002) doi:10.1046/j.0014-2956.2001.02674.x
  Haase I et al. Temperature-dependent presteady state kinetics of lumazine synthase from the hyperthermophilic eubacterium Aquifex aeolicus. J Biol Chem 278:37909-15 (2003) doi:10.1074/jbc.M303090200
  Fischer M et al. Structures and reaction mechanisms of riboflavin synthases of eubacterial and archaeal origin. Biochem Soc Trans 33:780-4 (2005) doi:10.1042/BST0330780
